Organism: Pseudemcibacter aquimaris Y4, genome GCF_028869115.1 (Alphaproteobacteria); 10 of 18 orthologous groups of one pathway present.

- Glk, Glucokinase (COG0837; EC 2.7.1.2): KW060_RS10830 (WP_249034842.1, 320 aa), KW060_RS12385 (WP_249035700.1, 321 aa)
- PfkA, 6-phosphofructokinase, ATP- or PPi-dependent (COG0205; EC 2.7.1.11;EC 2.7.1.90): KW060_RS14730 (WP_249036192.1, 386 aa)
- RbsK, 6-phosphofructokinase, ribokinase family (COG0524; EC 2.7.1.11): KW060_RS01855 (WP_249036776.1, 326 aa), KW060_RS10630 (WP_249034805.1, 272 aa)
- Fba, Fructose bisphosphate aldolase, class II (COG0191; EC 4.1.2.13): KW060_RS03240 (WP_249034935.1, 355 aa)
- TpiA, Triosephosphate isomerase (COG0149; EC 5.3.1.1): KW060_RS08700 (WP_249034426.1, 255 aa)
- GapA, Glyceraldehyde-3-phosphate dehydrogenase (COG0057; EC 1.2.1.12): KW060_RS01385 (WP_249036688.1, 335 aa), KW060_RS11185 (WP_249037019.1, 334 aa)
- Pgk, 3-phosphoglycerate kinase (COG0126; EC 2.7.2.3): KW060_RS01380 (WP_249036687.1, 403 aa)
- GpmI, Phosphoglycerate mutase, BPG-independent (COG0696; EC 5.4.2.12): KW060_RS14530 (WP_249036153.1, 517 aa)
- Eno, Enolase (COG0148; EC 4.2.1.11): KW060_RS08685 (WP_249034423.1, 423 aa)
- PykF, Pyruvate kinase (COG0469; EC 2.7.1.40): KW060_RS09230 (WP_249034529.1, 477 aa)
Not found in this genome: Hxk (COG5026), Pgi (COG0166), OxdD (COG2140), Pfk2 (COG4809), Fba1 (COG3588), FbaB (COG1830), GpmA (COG0588), ApgM (COG3635)

Pathway or system: Glycolysis.
